Gut microbiome atlas model msp_0187: Porphyrin and chlorophyll metabolism
Organism: Bacteroides togonis (metagenomic species pangenome msp_0187)
36 reactions.
The model file names no subsystems; reactions are grouped by the subsystem or pathway that their identifiers have in BiGG, VMH, KEGG or MetaCyc, so a group may be only a fragment of its pathway.

1. 5-Aminolevulinate hydro-lyase(adding 5-aminolevulinate and (rxn00029), EC 4.2.1.24
   2 5-Aminolevulinate => 2 H2O + H+ + Porphobilinogen  (cytosol)

2. Porphobilinogen ammonia-lyase (polymerizing) (rxn00060), EC 2.5.1.61, 4.3.1.8
   H2O + 4 Porphobilinogen => 4 NH3 + Hydroxymethylbilane  (cytosol)

3. Hydroxymethylbilane hydro-lyase(cyclizing) (rxn02264), EC 4.2.1.75
   Hydroxymethylbilane <=> H2O + UroporphyrinogenIII  (cytosol)

4. S-Adenosyl-L-methionine:uroporphyrin-III C-methyltransferase (rxn02287), EC 2.1.1.107
   2 S-Adenosyl-L-methionine + UroporphyrinogenIII <=> 2 S-Adenosyl-homocysteine + 2 H+ + Precorrin 2  (cytosol)

5. S-Adenosyl-L-methionine:precorrin-4 C20-methyltransferase (rxn02775), EC 2.1.1.130
   S-Adenosyl-L-methionine + H+ + Precorrin 2 <=> S-Adenosyl-homocysteine + Precorrin 3A  (cytosol)

6. S-Adenosyl-L-methionine:1-precorrin-6Y C5,15-methyltransferase (rxn03491), EC 2.1.1.132
   2 S-Adenosyl-L-methionine + Precorrin 6B <=> CO2 + 2 S-Adenosyl-homocysteine + 2 H+ + Precorrin 8  (cytosol)

7. S-Adenosyl-L-methionine:precorrin-3B C17-methyltransferase (rxn03513), EC 2.1.1.131
   S-Adenosyl-L-methionine + Precorrin 3B <=> S-Adenosyl-homocysteine + 2 H+ + Precorrin 4  (cytosol)

8. S-adenosyl-L-methionine:precorrin-4 C11 methyltransferase (rxn03514), EC 2.1.1.133
   S-Adenosyl-L-methionine + Precorrin 4 <=> S-Adenosyl-homocysteine + H+ + Precorrin 5  (cytosol)

9. precorrin-3B C17-methyltransferase (rxn04047), EC 2.1.1.131
   S-Adenosyl-L-methionine + Cobalt-precorrin 3 <=> S-Adenosyl-homocysteine + H+ + Cobalt-precorrin 4  (cytosol)

10. cobalt-precorrin-4 methyltransferase (rxn04048), EC 2.1.1.133
   S-Adenosyl-L-methionine + Cobalt-precorrin 4 <=> S-Adenosyl-homocysteine + Cobalt-precorrin 5  (cytosol)

11. rxn07587, EC 2.1.1.195
   S-Adenosyl-homocysteine + H+ + Cobalt-precorrin 6 => S-Adenosyl-L-methionine + Cobalt-precorrin 5B  (cytosol)

12. coproporphyrinogen-III:S-adenosyl-L-methionine (rxn04704), EC 1.3.99.22
   2 S-Adenosyl-L-methionine + CoproporphyrinogenIII <=> 2 CO2 + 2 L-Methionine + ProtoporphyrinogenIX + 2 5'-Deoxyadenosine  (cytosol)

13. S-adenosyl-L-methionine:cobalt-factor-II C20-methyltransferase (rxn14270), EC 2.1.1.151
   S-Adenosyl-L-methionine + Cobalt-precorrin 2 <=> S-Adenosyl-homocysteine + Cobalt-factor III  (cytosol)

14. rxn07586, EC 3.7.1.12
   H+ + Acetaldehyde + Cobalt-precorrin 5B => H2O + Cobalt-precorrin 5  (cytosol)

15. Precorrin 8X 11,12-methylmutase (rxn03512), EC 5.4.1.2
   H+ + Precorrin 8 <=> Hydrogenobyrinate  (cytosol)

16. rxn06887, EC 6.3.5.9
   2 H2O + 2 ATP + 2 L-Glutamine + Hydrogenobyrinate <=> 2 ADP + 2 Phosphate + 2 L-Glutamate + 2 H+ + Hydrogenobyrinate diamide  (cytosol)

17. adenosylcobyric acid synthase (glutamine-hydrolysing) (rxn03540), EC 6.3.5.10
   4 H2O + 4 ATP + 4 L-Glutamine + Adenosyl cobyrinate diamide <=> 4 ADP + 4 Phosphate + 4 L-Glutamate + 4 H+ + Adenosylcobyric acid  (cytosol)

18. L-Glutamate:tRNA(Glu) ligase (AMP-forming) (rxn06937), EC 6.1.1.17, 6.1.1.24
   ATP + L-Glutamate + H+ + tRNA-Glu => PPi + AMP + L-Glutamyl-tRNA-Glu  (cytosol)

19. L-glutamate-semialdehyde: NADP+ (rxn06591), EC 1.2.1.70
   NADPH + H+ + L-Glutamyl-tRNA-Glu <=> NADP + L-Glutamate1-semialdehyde + tRNA-Glu  (cytosol)

20. (S)-4-Amino-5-oxopentanoate 4,5-aminomutase (rxn01629), EC 5.4.3.8
   5-Aminolevulinate <=> L-Glutamate1-semialdehyde  (cytosol)

21. rxn06979, EC 6.3.1.-
   2 H2O + 2 ATP + 2 L-Glutamine + Cobyrinate <=> 2 ADP + 2 Phosphate + 2 L-Glutamate + 2 H+ + Cob(II)yrinate diamide  (cytosol)

22. adenosylcobyric acid:(R)-1-aminopropan-2-yl phosphate ligase (rxn04384), EC 6.3.1.10
   ATP + (R)-1-Aminopropan-2-yl phosphate + Adenosylcobyric acid <=> ADP + Phosphate + 2 H+ + Adenosyl cobinamide phosphate  (cytosol)

23. Adenosyl cobinamide kinase (rxn03536), EC 2.7.1.156
   ADP + H+ + Adenosyl cobinamide phosphate => ATP + Adenosyl cobinamide  (cytosol)

24. ATP:cobinamide Cobeta-adenosyltransferase (rxn05029), EC 2.5.1.17
   Triphosphate + Adenosyl cobinamide => ATP + Cobinamide  (cytosol)

25. adenosylcobyric acid:(R)-1-aminopropan-2-ol ligase (ADP-forming) (rxn05054), EC 6.3.1.10
   ADP + Phosphate + H+ + Adenosyl cobinamide => ATP + 1-Aminopropan-2-ol + Adenosylcobyric acid  (cytosol)

26. Adenosyl cobinamide phosphate guanyltransferase (rxn03537), EC 2.7.7.62
   GTP + H+ + Adenosyl cobinamide phosphate <=> PPi + Adenosylcobinamide-GDP  (cytosol)

27. Adenosylcobalamin 5'-phosphate synthase (rxn03538), EC 2.7.8.26
   alpha-Ribazole + Adenosylcobinamide-GDP <=> GMP + Calomide  (cytosol)

28. cob(I)alamin adenosyltransferase (rxn08194), EC 2.5.1.17
   ATP + Cbl <=> Calomide + Triphosphate  (cytosol)

29. ATP:cob(I)yrinic acid-a,c-diamide Cobeta-adenosyltransferase (rxn03535), EC 2.5.1.17
   Triphosphate + Adenosyl cobyrinate diamide => ATP + Cob(I)yrinate diamide  (cytosol)

30. rxn04413, EC 2.7.1.156
   GDP + H+ + Adenosyl cobinamide phosphate => GTP + Adenosyl cobinamide  (cytosol)

31. Protoporphyrin ferro-lyase (rxn00224), EC 4.99.1.1
   Protoporphyrin + Fe2+ => Heme + 2 H+  (cytosol)

32. Nicotinate-nucleotide:dimethylbenzimidazole (rxn02897), EC 2.4.2.21
   Nicotinate ribonucleotide + Dimethylbenzimidazole <=> H+ + Niacin + alpha-Ribazole 5'-phosphate  (cytosol)

33. alpha-ribazole 5-phosphate phosphatase (rxn03150), EC 3.1.3.73
   H2O + alpha-Ribazole 5'-phosphate => Phosphate + H+ + alpha-Ribazole  (cytosol)

34. sirohydrochlorin cobalt-lyase (rxn04045), EC 4.99.1.3
   Cobalt-precorrin 2 => 2 H+ + Co2+ + Sirohydrochlorin  (cytosol)

35. precorrin-8X methylmutase (rxn04052), EC 5.4.1.2
   Cobalt-precorrin 8 <=> Cobyrinate  (cytosol)

36. L-threonine-O-3-phosphate carboxy-lyase (rxn04385), EC 4.1.1.81
   H+ + L-Threonine phosphate => CO2 + (R)-1-Aminopropan-2-yl phosphate  (cytosol)